Fatty acid synthesis in Enterobacter cloacae ERR2221156
Subsystem of AGORA2 Enterobacter cloacae ERR2221156, a genome-scale metabolic model of Enterobacter cloacae ERR2221156, version 2.01. It holds 127 reactions and 15 genes.

- 10-methyl-trans-undec-2-enoyl-ACP + H+ + NADH -> 10-methyl-undecanoyl-ACP + NAD+ in the cytosol. 10-methyl-trans-undec-2-enoyl-ACPNAD+ oxidoreductase (A-specific) (EC 1.3.1.9), encoded by ERR2221156.contigs.RAST.CDS.3584.
- 10-methyl-undecanoyl-ACP + H+ + Malonyl-[acyl-carrier protein] -> 12-methyl-3-oxo-tridecanoyl-ACP + acyl carrier protein + CO2 in the cytosol. 10-methyl-undecanoyl-ACPmalonyl-[acyl-carrier-protein] C-acyltransferase (decarboxylating) (EC 2.3.1.41), encoded by (ERR2221156.contigs.RAST.CDS.779 or ERR2221156.contigs.RAST.CDS.3178 or ERR2221156.contigs.RAST.CDS.325) and ERR2221156.contigs.RAST.CDS.783.
- 12-methyl-3-oxo-tridecanoyl-ACP + H+ + NADPH <-> 12-methyl-3-hydroxy-tridecanoyl-ACP + NADP+ in the cytosol. 12-methyl-3-oxo-tridecanoyl-ACPNADP+ oxidoreductase (EC 1.1.1.100), encoded by ERR2221156.contigs.RAST.CDS.4308 or ERR2221156.contigs.RAST.CDS.781 or ERR2221156.contigs.RAST.CDS.3277 or ERR2221156.contigs.RAST.CDS.4384 or ERR2221156.contigs.RAST.CDS.328 or ERR2221156.contigs.RAST.CDS.3182.
- acyl carrier protein + CO2 + H2O + Myristoyl-ACP (n-C14:0ACP) + 2 NADP+ -> Dodecanoyl-ACP (n-C12:0ACP) + 3 H+ + Malonyl-[acyl-carrier protein] + 2 NADPH in the cytosol. Fatty-acyl-ACP synthase (n-C14:0ACP), reversed, no gene assigned.
- Dodecanoyl-ACP (n-C12:0ACP) + H+ + Malonyl-[acyl-carrier protein] -> 3-Oxotetradecanoyl-[acyl-carrier protein] + acyl carrier protein + CO2 in the cytosol. 3-oxoacyl-[acyl-carrier-protein] synthase (n-C14:0) (EC 2.3.1.41), encoded by ((ERR2221156.contigs.RAST.CDS.325 or ERR2221156.contigs.RAST.CDS.3178 or ERR2221156.contigs.RAST.CDS.779) and ERR2221156.contigs.RAST.CDS.783) or ERR2221156.contigs.RAST.CDS.2609.
- 3-Oxotetradecanoyl-[acyl-carrier protein] + H+ + NADPH <-> (R)-3-Hydroxytetradecanoyl-[acyl-carrier protein] + NADP+ in the cytosol. 3-oxoacyl-[acyl-carrier-protein] reductase (n-C14:0) (EC 1.1.1.100), encoded by ERR2221156.contigs.RAST.CDS.4308 or ERR2221156.contigs.RAST.CDS.3277 or ERR2221156.contigs.RAST.CDS.4384 or ERR2221156.contigs.RAST.CDS.328 or ERR2221156.contigs.RAST.CDS.3182 or ERR2221156.contigs.RAST.CDS.781.
- (R)-3-Hydroxytetradecanoyl-[acyl-carrier protein] -> H2O + trans-Tetradec-2-enoyl-[acyl-carrier protein] in the cytosol. 3-hydroxyacyl-[acyl-carrier-protein] dehydratase (n-C14:0) (EC 4.2.1.59), no gene assigned.
- H+ + NADH + trans-Tetradec-2-enoyl-[acyl-carrier protein] -> Myristoyl-ACP (n-C14:0ACP) + NAD+ in the cytosol. enoyl-[acyl-carrier-protein] reductase (NADH) (n-C14:0) (EC 1.3.1.9), encoded by ERR2221156.contigs.RAST.CDS.3584.
- H+ + Malonyl-[acyl-carrier protein] + Myristoyl-ACP (n-C14:0ACP) -> 3-Oxohexadecanoyl-[acyl-carrier protein] + acyl carrier protein + CO2 in the cytosol. 3-oxoacyl-[acyl-carrier-protein] synthase (n-C16:0) (EC 2.3.1.41), encoded by ((ERR2221156.contigs.RAST.CDS.779 or ERR2221156.contigs.RAST.CDS.3178 or ERR2221156.contigs.RAST.CDS.325) and ERR2221156.contigs.RAST.CDS.783) or ERR2221156.contigs.RAST.CDS.2609.
- 3-Oxohexadecanoyl-[acyl-carrier protein] + H+ + NADPH <-> R-3-hydroxypalmitoyl-[acyl-carrier protein] + NADP+ in the cytosol. 3-oxoacyl-[acyl-carrier-protein] reductase (n-C16:0) (EC 1.1.1.100), encoded by ERR2221156.contigs.RAST.CDS.4308 or ERR2221156.contigs.RAST.CDS.3182 or ERR2221156.contigs.RAST.CDS.4384 or ERR2221156.contigs.RAST.CDS.3277 or ERR2221156.contigs.RAST.CDS.328 or ERR2221156.contigs.RAST.CDS.781.
- R-3-hydroxypalmitoyl-[acyl-carrier protein] -> H2O + trans-Hexadec-2-enoyl-[acyl-carrier protein] in the cytosol. 3-hydroxyacyl-[acyl-carrier-protein] dehydratase (n-C16:0) (EC 4.2.1.59), no gene assigned.
- H+ + NADH + trans-Hexadec-2-enoyl-[acyl-carrier protein] -> NAD+ + Palmitoyl-ACP (n-C16:0ACP) in the cytosol. enoyl-[acyl-carrier-protein] reductase (NADH) (n-C16:0) (EC 1.3.1.9), encoded by ERR2221156.contigs.RAST.CDS.3584.
- H+ + Malonyl-[acyl-carrier protein] + Palmitoyl-ACP (n-C16:0ACP) -> 3-Oxooctadecanoyl-[acyl-carrier protein] + acyl carrier protein + CO2 in the cytosol. 3-oxoacyl-[acyl-carrier-protein] synthase (n-C18:0) (EC 2.3.1.41), encoded by (ERR2221156.contigs.RAST.CDS.325 or ERR2221156.contigs.RAST.CDS.3178 or ERR2221156.contigs.RAST.CDS.779) and ERR2221156.contigs.RAST.CDS.783.
- 3-Oxooctadecanoyl-[acyl-carrier protein] + H+ + NADPH <-> (R)-3-Hydroxyoctadecanoyl-[acyl-carrier protein] + NADP+ in the cytosol. 3-oxoacyl-[acyl-carrier-protein] reductase (n-C18:0) (EC 1.1.1.100), encoded by ERR2221156.contigs.RAST.CDS.781 or ERR2221156.contigs.RAST.CDS.3182 or ERR2221156.contigs.RAST.CDS.4384 or ERR2221156.contigs.RAST.CDS.3277 or ERR2221156.contigs.RAST.CDS.328 or ERR2221156.contigs.RAST.CDS.4308.
- (R)-3-Hydroxyoctadecanoyl-[acyl-carrier protein] -> H2O + trans-octadec-2-enoyl-[acyl-carrier protein] in the cytosol. 3-hydroxyacyl-[acyl-carrier-protein] dehydratase (n-C18:0) (EC 4.2.1.59), no gene assigned.
- H+ + NADH + trans-octadec-2-enoyl-[acyl-carrier protein] -> NAD+ + Octadecanoyl-ACP (n-C18:0ACP) in the cytosol. enoyl-[acyl-carrier-protein] reductase (NADH) (n-C18:0) (EC 1.3.1.9), encoded by ERR2221156.contigs.RAST.CDS.3584.
- H+ + Malonyl-[acyl-carrier protein] + Octanoyl-ACP (n-C8:0ACP) -> 3-Oxodecanoyl-[acyl-carrier protein] + acyl carrier protein + CO2 in the cytosol. 3-oxoacyl-[acyl-carrier-protein] synthase (n-C10:0) (EC 2.3.1.41), encoded by ((ERR2221156.contigs.RAST.CDS.325 or ERR2221156.contigs.RAST.CDS.779 or ERR2221156.contigs.RAST.CDS.3178) and ERR2221156.contigs.RAST.CDS.783) or ERR2221156.contigs.RAST.CDS.2609.
- 3-Oxodecanoyl-[acyl-carrier protein] + H+ + NADPH <-> (R)-3-Hydroxydecanoyl-[acyl-carrier protein] + NADP+ in the cytosol. 3-oxoacyl-[acyl-carrier-protein] reductase (n-C10:0) (EC 1.1.1.100), encoded by ERR2221156.contigs.RAST.CDS.4308 or ERR2221156.contigs.RAST.CDS.781 or ERR2221156.contigs.RAST.CDS.328 or ERR2221156.contigs.RAST.CDS.4384 or ERR2221156.contigs.RAST.CDS.3277 or ERR2221156.contigs.RAST.CDS.3182.
- (R)-3-Hydroxydecanoyl-[acyl-carrier protein] -> H2O + trans-Dec-2-enoyl-[acyl-carrier protein] in the cytosol. 3-hydroxyacyl-[acyl-carrier-protein] dehydratase (n-C10:0) (EC 4.2.1.59), no gene assigned.
- H+ + NADH + trans-Dec-2-enoyl-[acyl-carrier protein] -> Decanoyl-ACP (n-C10:0ACP) + NAD+ in the cytosol. enoyl-[acyl-carrier-protein] reductase (NADH) (n-C10:0) (EC 1.3.1.9), encoded by ERR2221156.contigs.RAST.CDS.3584.
- Decanoyl-ACP (n-C10:0ACP) + H+ + Malonyl-[acyl-carrier protein] -> 3-Oxododecanoyl-[acyl-carrier protein] + acyl carrier protein + CO2 in the cytosol. 3-oxoacyl-[acyl-carrier-protein] synthase (n-C12:0) (EC 2.3.1.41), encoded by ((ERR2221156.contigs.RAST.CDS.325 or ERR2221156.contigs.RAST.CDS.779 or ERR2221156.contigs.RAST.CDS.3178) and ERR2221156.contigs.RAST.CDS.783) or ERR2221156.contigs.RAST.CDS.2609.
- 3-Oxododecanoyl-[acyl-carrier protein] + H+ + NADPH <-> (R)-3-Hydroxydodecanoyl-[acyl-carrier protein] + NADP+ in the cytosol. 3-oxoacyl-[acyl-carrier-protein] reductase (n-C12:0) (EC 1.1.1.100), encoded by ERR2221156.contigs.RAST.CDS.4308 or ERR2221156.contigs.RAST.CDS.4384 or ERR2221156.contigs.RAST.CDS.3182 or ERR2221156.contigs.RAST.CDS.3277 or ERR2221156.contigs.RAST.CDS.328 or ERR2221156.contigs.RAST.CDS.781.
- (R)-3-Hydroxydodecanoyl-[acyl-carrier protein] -> H2O + trans-Dodec-2-enoyl-[acyl-carrier protein] in the cytosol. 3-hydroxyacyl-[acyl-carrier-protein] dehydratase (n-C12:0) (EC 4.2.1.59), no gene assigned.
- H+ + NADH + trans-Dodec-2-enoyl-[acyl-carrier protein] -> Dodecanoyl-ACP (n-C12:0ACP) + NAD+ in the cytosol. enoyl-[acyl-carrier-protein] reductase (NADH) (n-C12:0) (EC 1.3.1.9), encoded by ERR2221156.contigs.RAST.CDS.3584.
- 10-methyl-dodecanoyl-ACP + H+ + Malonyl-[acyl-carrier protein] -> 12-methyl-3-oxo-tetra-decanoyl-ACP + acyl carrier protein + CO2 in the cytosol. 10-methyl-dodecanoyl-ACPmalonyl-[acyl-carrier-protein] C-acyltransferase (decarboxylating) (EC 2.3.1.41), encoded by ERR2221156.contigs.RAST.CDS.783 and (ERR2221156.contigs.RAST.CDS.325 or ERR2221156.contigs.RAST.CDS.779 or ERR2221156.contigs.RAST.CDS.3178).
- 12-methyl-3-oxo-tetra-decanoyl-ACP + H+ + NADPH <-> 12-methyl-3-hydroxy-tetra-decanoyl-ACP + NADP+ in the cytosol. 12-methyl-3-oxo-tetra-decanoyl-ACPNADP+ oxidoreductase (EC 1.1.1.100), encoded by ERR2221156.contigs.RAST.CDS.4308 or ERR2221156.contigs.RAST.CDS.781 or ERR2221156.contigs.RAST.CDS.3182 or ERR2221156.contigs.RAST.CDS.4384 or ERR2221156.contigs.RAST.CDS.3277 or ERR2221156.contigs.RAST.CDS.328.
- 12-methyl-3-hydroxy-tetra-decanoyl-ACP -> 12-methyl-trans-tetra-dec-2-enoyl-ACP + H2O in the cytosol. 12-methyl-3-hydroxy-tetra-decanoyl-ACP hydro-lyase (EC 4.2.1.59), no gene assigned.
- 12-methyl-trans-tetra-dec-2-enoyl-ACP + H+ + NADH -> 12-methyl-tetra-decanoyl-ACP + NAD+ in the cytosol. 12-methyl-trans-tetra-dec-2-enoyl-ACPNAD+ oxidoreductase (A-specific) (EC 1.3.1.9), encoded by ERR2221156.contigs.RAST.CDS.3584.
- 12-methyl-tetra-decanoyl-ACP + H+ + Malonyl-[acyl-carrier protein] -> 14-methyl-3-oxo-hexa-decanoyl-ACP + acyl carrier protein + CO2 in the cytosol. 12-methyl-tetra-decanoyl-ACPmalonyl-[acyl-carrier-protein] C-acyltransferase (decarboxylating) (EC 2.3.1.41), encoded by (ERR2221156.contigs.RAST.CDS.325 or ERR2221156.contigs.RAST.CDS.779 or ERR2221156.contigs.RAST.CDS.3178) and ERR2221156.contigs.RAST.CDS.783.
- 14-methyl-3-oxo-hexa-decanoyl-ACP + H+ + NADPH <-> 14-methyl-3-hydroxy-hexa-decanoyl-ACP + NADP+ in the cytosol. 14-methyl-3-oxo-hexa-decanoyl-ACPNADP+ oxidoreductase (EC 1.1.1.100), encoded by ERR2221156.contigs.RAST.CDS.4308 or ERR2221156.contigs.RAST.CDS.328 or ERR2221156.contigs.RAST.CDS.4384 or ERR2221156.contigs.RAST.CDS.3277 or ERR2221156.contigs.RAST.CDS.3182 or ERR2221156.contigs.RAST.CDS.781.
- 14-methyl-3-hydroxy-hexa-decanoyl-ACP -> 14-methyl-trans-hexa-dec-2-enoyl-ACP + H2O in the cytosol. 14-methyl-3-hydroxy-hexa-decanoyl-ACP hydro-lyase (EC 4.2.1.59), no gene assigned.
- 14-methyl-trans-hexa-dec-2-enoyl-ACP + H+ + NADH -> 14-methyl-hexa-decanoyl-ACP + NAD+ in the cytosol. 14-methyl-trans-hexa-dec-2-enoyl-ACPNAD+ oxidoreductase (A-specific) (EC 1.3.1.9), encoded by ERR2221156.contigs.RAST.CDS.3584.
- 11-methyl-dodecanoyl-ACP + H+ + Malonyl-[acyl-carrier protein] -> 13-methyl-3-oxo-tetra-decanoyl-ACP + acyl carrier protein + CO2 in the cytosol. 11-methyl-dodecanoyl-ACPmalonyl-[acyl-carrier-protein] C-acyltransferase (decarboxylating) (EC 2.3.1.41), encoded by ERR2221156.contigs.RAST.CDS.783 and (ERR2221156.contigs.RAST.CDS.779 or ERR2221156.contigs.RAST.CDS.3178 or ERR2221156.contigs.RAST.CDS.325).
- 13-methyl-3-oxo-tetra-decanoyl-ACP + H+ + NADPH <-> 13-methyl-3-hydroxy-tetra-decanoyl-ACP + NADP+ in the cytosol. 13-methyl-3-oxo-tetra-decanoyl-ACPNADP+ oxidoreductase (EC 1.1.1.100), encoded by ERR2221156.contigs.RAST.CDS.781 or ERR2221156.contigs.RAST.CDS.3277 or ERR2221156.contigs.RAST.CDS.4384 or ERR2221156.contigs.RAST.CDS.328 or ERR2221156.contigs.RAST.CDS.3182 or ERR2221156.contigs.RAST.CDS.4308.
- 13-methyl-3-hydroxy-tetra-decanoyl-ACP -> 13-methyl-trans-tetra-dec-2-enoyl-ACP + H2O in the cytosol. 13-methyl-3-hydroxy-tetra-decanoyl-ACP hydro-lyase (EC 4.2.1.59), no gene assigned.
- 13-methyl-trans-tetra-dec-2-enoyl-ACP + H+ + NADH -> 13-methyl-tetra-decanoyl-ACP + NAD+ in the cytosol. 13-methyl-trans-tetra-dec-2-enoyl-ACPNAD+ oxidoreductase (A-specific) (EC 1.3.1.9), encoded by ERR2221156.contigs.RAST.CDS.3584.
- 13-methyl-tetra-decanoyl-ACP + H+ + Malonyl-[acyl-carrier protein] -> 15-methyl-3-oxo-hexa-decanoyl-ACP + acyl carrier protein + CO2 in the cytosol. 13-methyl-tetra-decanoyl-ACPmalonyl-[acyl-carrier-protein] C-acyltransferase (decarboxylating) (EC 2.3.1.41), encoded by (ERR2221156.contigs.RAST.CDS.325 or ERR2221156.contigs.RAST.CDS.3178 or ERR2221156.contigs.RAST.CDS.779) and ERR2221156.contigs.RAST.CDS.783.
- 15-methyl-3-oxo-hexa-decanoyl-ACP + H+ + NADPH <-> 15-methyl-3-hydroxy-hexa-decanoyl-ACP + NADP+ in the cytosol. 15-methyl-3-oxo-hexa-decanoyl-ACPNADP+ oxidoreductase (EC 1.1.1.100), encoded by ERR2221156.contigs.RAST.CDS.4308 or ERR2221156.contigs.RAST.CDS.781 or ERR2221156.contigs.RAST.CDS.4384 or ERR2221156.contigs.RAST.CDS.3277 or ERR2221156.contigs.RAST.CDS.328 or ERR2221156.contigs.RAST.CDS.3182.
- 15-methyl-3-hydroxy-hexa-decanoyl-ACP -> 15-methyl-trans-hexa-dec-2-enoyl-ACP + H2O in the cytosol. 15-methyl-3-hydroxy-hexa-decanoyl-ACP hydro-lyase (EC 4.2.1.59), no gene assigned.
- 15-methyl-trans-hexa-dec-2-enoyl-ACP + H+ + NADH -> 15-methyl-hexa-decanoyl-ACP + NAD+ in the cytosol. 15-methyl-trans-hexa-dec-2-enoyl-ACPNAD+ oxidoreductase (A-specific) (EC 1.3.1.9), encoded by ERR2221156.contigs.RAST.CDS.3584.
- 12-methyl-tridecanoyl-ACP + H+ + Malonyl-[acyl-carrier protein] -> 14-methyl-3-oxo-pentadecanoyl-ACP + acyl carrier protein + CO2 in the cytosol. 12-methyl-tridecanoyl-ACPmalonyl-[acyl-carrier-protein] C-acyltransferase (decarboxylating) (EC 2.3.1.41), encoded by ERR2221156.contigs.RAST.CDS.783 and (ERR2221156.contigs.RAST.CDS.3178 or ERR2221156.contigs.RAST.CDS.779 or ERR2221156.contigs.RAST.CDS.325).
- 14-methyl-3-oxo-pentadecanoyl-ACP + H+ + NADPH <-> 14-methyl-3-hydroxy-pentadecanoyl-ACP + NADP+ in the cytosol. 14-methyl-3-oxo-pentadecanoyl-ACPNADP+ oxidoreductase (EC 1.1.1.100), encoded by ERR2221156.contigs.RAST.CDS.781 or ERR2221156.contigs.RAST.CDS.3277 or ERR2221156.contigs.RAST.CDS.4384 or ERR2221156.contigs.RAST.CDS.328 or ERR2221156.contigs.RAST.CDS.3182 or ERR2221156.contigs.RAST.CDS.4308.
- 2-methylpropionyl-ACP,isobutyryl-ACP + H+ + Malonyl-[acyl-carrier protein] -> 4-methyl-3-oxo-pentanoyl-ACP + acyl carrier protein + CO2 in the cytosol. 2-methylpropionyl-ACPmalonyl-[acyl-carrier-protein] C-acyltransferase (decarboxylating) (EC 2.3.1.41), encoded by ERR2221156.contigs.RAST.CDS.783 and (ERR2221156.contigs.RAST.CDS.3178 or ERR2221156.contigs.RAST.CDS.779 or ERR2221156.contigs.RAST.CDS.325).
- 4-methyl-3-oxo-pentanoyl-ACP + H+ + NADPH <-> 4-methyl-3-hydroxy-pentanoyl-ACP + NADP+ in the cytosol. 4-methyl-3-oxo-pentanoyl-ACPNADP+ oxidoreductase (EC 1.1.1.100), encoded by ERR2221156.contigs.RAST.CDS.4308 or ERR2221156.contigs.RAST.CDS.781 or ERR2221156.contigs.RAST.CDS.328 or ERR2221156.contigs.RAST.CDS.4384 or ERR2221156.contigs.RAST.CDS.3277 or ERR2221156.contigs.RAST.CDS.3182.
- 3-methylbutanoyl-ACP,isovaleryl-ACP + H+ + Malonyl-[acyl-carrier protein] -> 5-methyl-3-oxo-hexanoyl-ACP + acyl carrier protein + CO2 in the cytosol. 3-methylbutanoyl-ACPmalonyl-[acyl-carrier-protein] C-acyltransferase (decarboxylating) (EC 2.3.1.41), encoded by (ERR2221156.contigs.RAST.CDS.325 or ERR2221156.contigs.RAST.CDS.779 or ERR2221156.contigs.RAST.CDS.3178) and ERR2221156.contigs.RAST.CDS.783.
- 5-methyl-3-oxo-hexanoyl-ACP + H+ + NADPH <-> 5-methyl-3-hydroxy-hexanoyl-ACP + NADP+ in the cytosol. 5-methyl-3-oxo-hexanoyl-ACPNADP+ oxidoreductase (EC 1.1.1.100), encoded by ERR2221156.contigs.RAST.CDS.4384 or ERR2221156.contigs.RAST.CDS.328 or ERR2221156.contigs.RAST.CDS.3277 or ERR2221156.contigs.RAST.CDS.3182 or ERR2221156.contigs.RAST.CDS.781 or ERR2221156.contigs.RAST.CDS.4308.
- 5-methyl-3-hydroxy-hexanoyl-ACP -> 5-methyl-trans-hex-2-enoyl-ACP + H2O in the cytosol. 5-methyl-3-hydroxy-hexanoyl-ACP hydro-lyase (EC 4.2.1.59), no gene assigned.
- 5-methyl-trans-hex-2-enoyl-ACP + H+ + NADH -> 5-methyl-hexanoyl-ACP + NAD+ in the cytosol. 5-methyl-trans-hex-2-enoyl-ACPNAD+ oxidoreductase (A-specific) (EC 1.3.1.9), encoded by ERR2221156.contigs.RAST.CDS.3584.
- 5-methyl-hexanoyl-ACP + H+ + Malonyl-[acyl-carrier protein] -> 7-methyl-3-oxo-octanoyl-ACP + acyl carrier protein + CO2 in the cytosol. 5-methyl-hexanoyl-ACPmalonyl-[acyl-carrier-protein] C-acyltransferase (decarboxylating) (EC 2.3.1.41), encoded by (ERR2221156.contigs.RAST.CDS.325 or ERR2221156.contigs.RAST.CDS.779 or ERR2221156.contigs.RAST.CDS.3178) and ERR2221156.contigs.RAST.CDS.783.
- 7-methyl-3-oxo-octanoyl-ACP + H+ + NADPH <-> 7-methyl-3-hydroxy-octanoyl-ACP + NADP+ in the cytosol. 7-methyl-3-oxo-octanoyl-ACPNADP+ oxidoreductase (EC 1.1.1.100), encoded by ERR2221156.contigs.RAST.CDS.4308 or ERR2221156.contigs.RAST.CDS.781 or ERR2221156.contigs.RAST.CDS.3277 or ERR2221156.contigs.RAST.CDS.4384 or ERR2221156.contigs.RAST.CDS.3182 or ERR2221156.contigs.RAST.CDS.328.
- 7-methyl-3-hydroxy-octanoyl-ACP -> 7-methyl-trans-oct-2-enoyl-ACP + H2O in the cytosol. 7-methyl-3-hydroxy-octanoyl-ACP hydro-lyase (EC 4.2.1.59), no gene assigned.
- 7-methyl-trans-oct-2-enoyl-ACP + H+ + NADH -> 7-methyl-octanoyl-ACP + NAD+ in the cytosol. 7-methyl-trans-oct-2-enoyl-ACPNAD+ oxidoreductase (A-specific) (EC 1.3.1.9), encoded by ERR2221156.contigs.RAST.CDS.3584.
- 7-methyl-octanoyl-ACP + H+ + Malonyl-[acyl-carrier protein] -> 9-methyl-3-oxo-decanoyl-ACP + acyl carrier protein + CO2 in the cytosol. 7-methyl-octanoyl-ACPmalonyl-[acyl-carrier-protein] C-acyltransferase (decarboxylating) (EC 2.3.1.41), encoded by (ERR2221156.contigs.RAST.CDS.779 or ERR2221156.contigs.RAST.CDS.3178 or ERR2221156.contigs.RAST.CDS.325) and ERR2221156.contigs.RAST.CDS.783.
- 9-methyl-3-oxo-decanoyl-ACP + H+ + NADPH <-> 9-methyl-3-hydroxy-decanoyl-ACP + NADP+ in the cytosol. 9-methyl-3-oxo-decanoyl-ACPNADP+ oxidoreductase (EC 1.1.1.100), encoded by ERR2221156.contigs.RAST.CDS.4308 or ERR2221156.contigs.RAST.CDS.3277 or ERR2221156.contigs.RAST.CDS.4384 or ERR2221156.contigs.RAST.CDS.328 or ERR2221156.contigs.RAST.CDS.3182 or ERR2221156.contigs.RAST.CDS.781.
- 9-methyl-3-hydroxy-decanoyl-ACP -> 9-methyl-trans-dec-2-enoyl-ACP + H2O in the cytosol. 9-methyl-3-hydroxy-decanoyl-ACP hydro-lyase (EC 4.2.1.59), no gene assigned.
- 9-methyl-trans-dec-2-enoyl-ACP + H+ + NADH -> 9-methyl-decanoyl-ACP + NAD+ in the cytosol. 9-methyl-trans-dec-2-enoyl-ACPNAD+ oxidoreductase (A-specific) (EC 1.3.1.9), encoded by ERR2221156.contigs.RAST.CDS.3584.
- 9-methyl-decanoyl-ACP + H+ + Malonyl-[acyl-carrier protein] -> 11-methyl-3-oxo-dodecanoyl-ACP + acyl carrier protein + CO2 in the cytosol. 9-methyl-decanoyl-ACPmalonyl-[acyl-carrier-protein] C-acyltransferase (decarboxylating) (EC 2.3.1.41), encoded by (ERR2221156.contigs.RAST.CDS.325 or ERR2221156.contigs.RAST.CDS.3178 or ERR2221156.contigs.RAST.CDS.779) and ERR2221156.contigs.RAST.CDS.783.
- 11-methyl-3-oxo-dodecanoyl-ACP + H+ + NADPH <-> 11-methyl-3-hydroxy-dodecanoyl-ACP + NADP+ in the cytosol. 11-methyl-3-oxo-dodecanoyl-ACPNADP+ oxidoreductase (EC 1.1.1.100), encoded by ERR2221156.contigs.RAST.CDS.781 or ERR2221156.contigs.RAST.CDS.328 or ERR2221156.contigs.RAST.CDS.4384 or ERR2221156.contigs.RAST.CDS.3277 or ERR2221156.contigs.RAST.CDS.3182 or ERR2221156.contigs.RAST.CDS.4308.
- 11-methyl-3-hydroxy-dodecanoyl-ACP -> 11-methyl-trans-dodec-2-enoyl-ACP + H2O in the cytosol. 11-methyl-3-hydroxy-dodecanoyl-ACP hydro-lyase (EC 4.2.1.59), no gene assigned.
- 11-methyl-trans-dodec-2-enoyl-ACP + H+ + NADH -> 11-methyl-dodecanoyl-ACP + NAD+ in the cytosol. 11-methyl-trans-dodec-2-enoyl-ACPNAD+ oxidoreductase (A-specific) (EC 1.3.1.9), encoded by ERR2221156.contigs.RAST.CDS.3584.
- 2-methylbutanoyl-ACP,2-methylbutyryl-ACP + H+ + Malonyl-[acyl-carrier protein] -> 4-methyl-3-oxo-hexanoyl-ACP + acyl carrier protein + CO2 in the cytosol. 4-methyl-3-oxo-hexanoyl-ACPmalonyl-[acyl-carrier-protein] C-acyltransferase (decarboxylating) (EC 2.3.1.41), encoded by ERR2221156.contigs.RAST.CDS.783 and (ERR2221156.contigs.RAST.CDS.3178 or ERR2221156.contigs.RAST.CDS.779 or ERR2221156.contigs.RAST.CDS.325).
- 4-methyl-3-oxo-hexanoyl-ACP + H+ + NADPH <-> 4-methyl-3-hydroxy-hexanoyl-ACP + NADP+ in the cytosol. 4-methyl-3-oxo-hexanoyl-ACPNADP+ oxidoreductase (EC 1.1.1.100), encoded by ERR2221156.contigs.RAST.CDS.4308 or ERR2221156.contigs.RAST.CDS.781 or ERR2221156.contigs.RAST.CDS.328 or ERR2221156.contigs.RAST.CDS.4384 or ERR2221156.contigs.RAST.CDS.3277 or ERR2221156.contigs.RAST.CDS.3182.
- 4-methyl-3-hydroxy-hexanoyl-ACP -> 4-methyl-trans-hex-2-enoyl-ACP + H2O in the cytosol. 4-methyl-3-hydroxy-hexanoyl-ACP hydro-lyase (EC 4.2.1.59), no gene assigned.
- 4-methyl-trans-hex-2-enoyl-ACP + H+ + NADH -> 4-methyl-hexanoyl-ACP + NAD+ in the cytosol. 4-methyl-trans-hex-2-enoyl-ACPNAD+ oxidoreductase (A-specific) (EC 1.3.1.9), encoded by ERR2221156.contigs.RAST.CDS.3584.
- 4-methyl-hexanoyl-ACP + H+ + Malonyl-[acyl-carrier protein] -> 6-methyl-3-oxo-octanoyl-ACP + acyl carrier protein + CO2 in the cytosol. 4-methyl-hexanoyl-ACPmalonyl-[acyl-carrier-protein] C-acyltransferase (decarboxylating) (EC 2.3.1.41), encoded by ERR2221156.contigs.RAST.CDS.783 and (ERR2221156.contigs.RAST.CDS.325 or ERR2221156.contigs.RAST.CDS.3178 or ERR2221156.contigs.RAST.CDS.779).
- 6-methyl-3-oxo-octanoyl-ACP + H+ + NADPH <-> 6-methyl-3-hydroxy-octanoyl-ACP + NADP+ in the cytosol. 6-methyl-3-oxo-octanoyl-ACPNADP+ oxidoreductase (EC 1.1.1.100), encoded by ERR2221156.contigs.RAST.CDS.781 or ERR2221156.contigs.RAST.CDS.328 or ERR2221156.contigs.RAST.CDS.4384 or ERR2221156.contigs.RAST.CDS.3277 or ERR2221156.contigs.RAST.CDS.3182 or ERR2221156.contigs.RAST.CDS.4308.
- 6-methyl-3-hydroxy-octanoyl-ACP -> 6-methyl-trans-oct-2-enoyl-ACP + H2O in the cytosol. 6-methyl-3-hydroxy-octanoyl-ACP hydro-lyase (EC 4.2.1.59), no gene assigned.
- 6-methyl-trans-oct-2-enoyl-ACP + H+ + NADH -> 6-methyl-octanoyl-ACP + NAD+ in the cytosol. 6-methyl-trans-oct-2-enoyl-ACPNAD+ oxidoreductase (A-specific) (EC 1.3.1.9), encoded by ERR2221156.contigs.RAST.CDS.3584.
- 6-methyl-octanoyl-ACP + H+ + Malonyl-[acyl-carrier protein] -> 8-methyl-3-oxo-decanoyl-ACP + acyl carrier protein + CO2 in the cytosol. 6-methyl-octanoyl-ACPmalonyl-[acyl-carrier-protein] C-acyltransferase (decarboxylating) (EC 2.3.1.41), encoded by ERR2221156.contigs.RAST.CDS.783 and (ERR2221156.contigs.RAST.CDS.779 or ERR2221156.contigs.RAST.CDS.3178 or ERR2221156.contigs.RAST.CDS.325).
- 8-methyl-3-oxo-decanoyl-ACP + H+ + NADPH <-> 8-methyl-3-hydroxy-decanoyl-ACP + NADP+ in the cytosol. 8-methyl-3-oxo-decanoyl-ACPNADP+ oxidoreductase (EC 1.1.1.100), encoded by ERR2221156.contigs.RAST.CDS.4308 or ERR2221156.contigs.RAST.CDS.3277 or ERR2221156.contigs.RAST.CDS.4384 or ERR2221156.contigs.RAST.CDS.3182 or ERR2221156.contigs.RAST.CDS.328 or ERR2221156.contigs.RAST.CDS.781.
- 8-methyl-3-hydroxy-decanoyl-ACP -> 8-methyl-trans-dec-2-enoyl-ACP + H2O in the cytosol. 8-methyl-3-hydroxy-decanoyl-ACP hydro-lyase (EC 4.2.1.59), no gene assigned.
- 8-methyl-trans-dec-2-enoyl-ACP + H+ + NADH -> 8-methyl-decanoyl-ACP + NAD+ in the cytosol. 8-methyl-trans-dec-2-enoyl-ACPNAD+ oxidoreductase (A-specific) (EC 1.3.1.9), encoded by ERR2221156.contigs.RAST.CDS.3584.
- 8-methyl-decanoyl-ACP + H+ + Malonyl-[acyl-carrier protein] -> 10-methyl-3-oxo-dodecanoyl-ACP + acyl carrier protein + CO2 in the cytosol. 8-methyl-decanoyl-ACPmalonyl-[acyl-carrier-protein] C-acyltransferase (decarboxylating) (EC 2.3.1.41), encoded by ERR2221156.contigs.RAST.CDS.783 and (ERR2221156.contigs.RAST.CDS.325 or ERR2221156.contigs.RAST.CDS.779 or ERR2221156.contigs.RAST.CDS.3178).
- 10-methyl-3-oxo-dodecanoyl-ACP + H+ + NADPH <-> 10-methyl-3-hydroxy-dodecanoyl-ACP + NADP+ in the cytosol. 10-methyl-3-oxo-dodecanoyl-ACPNADP+ oxidoreductase (EC 1.1.1.100), encoded by ERR2221156.contigs.RAST.CDS.4384 or ERR2221156.contigs.RAST.CDS.3277 or ERR2221156.contigs.RAST.CDS.3182 or ERR2221156.contigs.RAST.CDS.328 or ERR2221156.contigs.RAST.CDS.781 or ERR2221156.contigs.RAST.CDS.4308.
- 10-methyl-3-hydroxy-dodecanoyl-ACP -> 10-methyl-trans-dodec-2-enoyl-ACP + H2O in the cytosol. 10-methyl-3-hydroxy-dodecanoyl-ACP hydro-lyase (EC 4.2.1.59), no gene assigned.
- 10-methyl-trans-dodec-2-enoyl-ACP + H+ + NADH -> 10-methyl-dodecanoyl-ACP + NAD+ in the cytosol. 10-methyl-trans-dodec-2-enoyl-ACPNAD+ oxidoreductase (A-specific) (EC 1.3.1.9), encoded by ERR2221156.contigs.RAST.CDS.3584.
- 4-methyl-pentanoyl-ACP + H+ + Malonyl-[acyl-carrier protein] -> 6-methyl-3-oxo-heptanoyl-ACP + acyl carrier protein + CO2 in the cytosol. 4-methyl-pentanoyl-ACPmalonyl-[acyl-carrier-protein] C-acyltransferase (decarboxylating) (EC 2.3.1.41), encoded by ERR2221156.contigs.RAST.CDS.783 and (ERR2221156.contigs.RAST.CDS.325 or ERR2221156.contigs.RAST.CDS.779 or ERR2221156.contigs.RAST.CDS.3178).
- 6-methyl-3-oxo-heptanoyl-ACP + H+ + NADPH <-> 6-methyl-3-hydroxy-heptanoyl-ACP + NADP+ in the cytosol. 6-methyl-3-oxo-heptanoyl-ACPNADP+ oxidoreductase (EC 1.1.1.100), encoded by ERR2221156.contigs.RAST.CDS.781 or ERR2221156.contigs.RAST.CDS.4384 or ERR2221156.contigs.RAST.CDS.3277 or ERR2221156.contigs.RAST.CDS.3182 or ERR2221156.contigs.RAST.CDS.328 or ERR2221156.contigs.RAST.CDS.4308.
- Butyryl-ACP (n-C4:0ACP) + H+ + Malonyl-[acyl-carrier protein] -> 3-Oxohexanoyl-[acyl-carrier protein] + acyl carrier protein + CO2 in the cytosol. 3-oxoacyl-[acyl-carrier-protein] synthase (n-C6:0) (EC 2.3.1.41), encoded by (ERR2221156.contigs.RAST.CDS.783 and (ERR2221156.contigs.RAST.CDS.779 or ERR2221156.contigs.RAST.CDS.3178 or ERR2221156.contigs.RAST.CDS.325)) or ERR2221156.contigs.RAST.CDS.2609.
- 3-Oxohexanoyl-[acyl-carrier protein] + H+ + NADPH <-> (R)-3-Hydroxyhexanoyl-[acyl-carrier protein] + NADP+ in the cytosol. 3-oxoacyl-[acyl-carrier-protein] reductase (n-C6:0) (EC 1.1.1.100), encoded by ERR2221156.contigs.RAST.CDS.4308 or ERR2221156.contigs.RAST.CDS.781 or ERR2221156.contigs.RAST.CDS.3182 or ERR2221156.contigs.RAST.CDS.4384 or ERR2221156.contigs.RAST.CDS.3277 or ERR2221156.contigs.RAST.CDS.328.
- (R)-3-Hydroxyhexanoyl-[acyl-carrier protein] -> H2O + trans-Hex-2-enoyl-[acyl-carrier protein] in the cytosol. 3-hydroxyacyl-[acyl-carrier-protein] dehydratase (n-C6:0) (EC 4.2.1.59), no gene assigned.
- H+ + NADH + trans-Hex-2-enoyl-[acyl-carrier protein] -> Hexanoyl-ACP (n-C6:0ACP) + NAD+ in the cytosol. enoyl-[acyl-carrier-protein] reductase (NADH) (n-C6:0) (EC 1.3.1.9), encoded by ERR2221156.contigs.RAST.CDS.3584.
- H+ + Hexanoyl-ACP (n-C6:0ACP) + Malonyl-[acyl-carrier protein] -> 3-Oxooctanoyl-[acyl-carrier protein] + acyl carrier protein + CO2 in the cytosol. 3-oxoacyl-[acyl-carrier-protein] synthase (n-C8:0) (EC 2.3.1.41), encoded by ((ERR2221156.contigs.RAST.CDS.325 or ERR2221156.contigs.RAST.CDS.3178 or ERR2221156.contigs.RAST.CDS.779) and ERR2221156.contigs.RAST.CDS.783) or ERR2221156.contigs.RAST.CDS.2609.
- 3-Oxooctanoyl-[acyl-carrier protein] + H+ + NADPH <-> (R)-3-Hydroxyoctanoyl-[acyl-carrier protein] + NADP+ in the cytosol. 3-oxoacyl-[acyl-carrier-protein] reductase (n-C8:0) (EC 1.1.1.100), encoded by ERR2221156.contigs.RAST.CDS.4308 or ERR2221156.contigs.RAST.CDS.781 or ERR2221156.contigs.RAST.CDS.4384 or ERR2221156.contigs.RAST.CDS.328 or ERR2221156.contigs.RAST.CDS.3277 or ERR2221156.contigs.RAST.CDS.3182.
- (R)-3-Hydroxyoctanoyl-[acyl-carrier protein] -> H2O + trans-Oct-2-enoyl-[acyl-carrier protein] in the cytosol. 3-hydroxyacyl-[acyl-carrier-protein] dehydratase (n-C8:0) (EC 4.2.1.59), no gene assigned.
- H+ + NADH + trans-Oct-2-enoyl-[acyl-carrier protein] -> NAD+ + Octanoyl-ACP (n-C8:0ACP) in the cytosol. enoyl-[acyl-carrier-protein] reductase (NADH) (n-C8:0) (EC 1.3.1.9), encoded by ERR2221156.contigs.RAST.CDS.3584.
- 6-methyl-heptanoyl-ACP + H+ + Malonyl-[acyl-carrier protein] -> 8-methyl-3-oxo-nonanoyl-ACP + acyl carrier protein + CO2 in the cytosol. 6-methyl-heptanoyl-ACPmalonyl-[acyl-carrier-protein] C-acyltransferase (decarboxylating) (EC 2.3.1.41), encoded by ERR2221156.contigs.RAST.CDS.783 and (ERR2221156.contigs.RAST.CDS.779 or ERR2221156.contigs.RAST.CDS.3178 or ERR2221156.contigs.RAST.CDS.325).
- 8-methyl-3-oxo-nonanoyl-ACP + H+ + NADPH <-> 8-methyl-3-hydroxy-nonanoyl-ACP + NADP+ in the cytosol. 8-methyl-3-oxo-nonanoyl-ACPNADP+ oxidoreductase (EC 1.1.1.100), encoded by ERR2221156.contigs.RAST.CDS.4308 or ERR2221156.contigs.RAST.CDS.3277 or ERR2221156.contigs.RAST.CDS.4384 or ERR2221156.contigs.RAST.CDS.3182 or ERR2221156.contigs.RAST.CDS.328 or ERR2221156.contigs.RAST.CDS.781.
- 8-methyl-nonanoyl-ACP + H+ + Malonyl-[acyl-carrier protein] -> 10-methyl-3-oxo-undecanoyl-ACP + acyl carrier protein + CO2 in the cytosol. 8-methyl-nonanoyl-ACPmalonyl-[acyl-carrier-protein] C-acyltransferase (decarboxylating) (EC 2.3.1.41), encoded by ERR2221156.contigs.RAST.CDS.783 and (ERR2221156.contigs.RAST.CDS.325 or ERR2221156.contigs.RAST.CDS.3178 or ERR2221156.contigs.RAST.CDS.779).
- 10-methyl-3-oxo-undecanoyl-ACP + H+ + NADPH <-> 10-methyl-3-hydroxy-undecanoyl-ACP + NADP+ in the cytosol. 10-methyl-3-oxo-undecanoyl-ACPNADP+ oxidoreductase (EC 1.1.1.100), encoded by ERR2221156.contigs.RAST.CDS.781 or ERR2221156.contigs.RAST.CDS.3277 or ERR2221156.contigs.RAST.CDS.4384 or ERR2221156.contigs.RAST.CDS.3182 or ERR2221156.contigs.RAST.CDS.328 or ERR2221156.contigs.RAST.CDS.4308.
- Acetyl-ACP + H+ + Malonyl-[acyl-carrier protein] -> acyl carrier protein + Acetoacetyl-ACP + CO2 in the cytosol. beta-ketoacyl-ACP synthase (EC 2.3.1.41), encoded by (ERR2221156.contigs.RAST.CDS.783 and (ERR2221156.contigs.RAST.CDS.325 or ERR2221156.contigs.RAST.CDS.3178 or ERR2221156.contigs.RAST.CDS.779)) or ERR2221156.contigs.RAST.CDS.2609.
- Acetoacetyl-ACP + H+ + NADPH <-> (3R)-3-Hydroxyacyl-[acyl-carrier protein] + NADP+ in the cytosol. 3-oxoacyl-[acyl-carrier-protein] reductase (n-C4:0) (EC 1.1.1.100), encoded by ERR2221156.contigs.RAST.CDS.4308 or ERR2221156.contigs.RAST.CDS.781 or ERR2221156.contigs.RAST.CDS.3182 or ERR2221156.contigs.RAST.CDS.4384 or ERR2221156.contigs.RAST.CDS.3277 or ERR2221156.contigs.RAST.CDS.328.
- (3R)-3-Hydroxyacyl-[acyl-carrier protein] -> But-2-enoyl-[acyl-carrier protein] + H2O in the cytosol. 3-hydroxyacyl-[acyl-carrier-protein] dehydratase (n-C4:0) (EC 4.2.1.59), no gene assigned.
- But-2-enoyl-[acyl-carrier protein] + H+ + NADH -> Butyryl-ACP (n-C4:0ACP) + NAD+ in the cytosol. enoyl-[acyl-carrier-protein] reductase (NADH) (n-C4:0) (EC 1.3.1.9), encoded by ERR2221156.contigs.RAST.CDS.3584.
- 12-methyl-trans-tridec-2-enoyl-ACP + H+ + NADH -> 12-methyl-tridecanoyl-ACP + NAD+ in the cytosol. 12-methyl-trans-tridec-2-enoyl-ACPNAD+ oxidoreductase (A-specific) (EC 1.3.1.9), encoded by ERR2221156.contigs.RAST.CDS.3584.
- 14-methyl-trans-pentadec-2-enoyl-ACP + H+ + NADH -> 14-methyl-pentadecanoyl-ACP + NAD+ in the cytosol. 14-methyl-trans-pentadec-2-enoyl-ACPNAD+ oxidoreductase (A-specific) (EC 1.3.1.9), encoded by ERR2221156.contigs.RAST.CDS.3584.
- 4-methyl-trans-pent-2-enoyl-ACP + H+ + NADH -> 4-methyl-pentanoyl-ACP + NAD+ in the cytosol. 4-methyl-trans-pent-2-enoyl-ACPNAD+ oxidoreductase (A-specific) (EC 1.3.1.9), encoded by ERR2221156.contigs.RAST.CDS.3584.
- 6-methyl-trans-hept-2-enoyl-ACP + H+ + NADH -> 6-methyl-heptanoyl-ACP + NAD+ in the cytosol. 6-methyl-trans-hept-2-enoyl-ACPNAD+ oxidoreductase (A-specific) (EC 1.3.1.9), encoded by ERR2221156.contigs.RAST.CDS.3584.
- 8-methyl-trans-non-2-enoyl-ACP + H+ + NADH -> 8-methyl-nonanoyl-ACP + NAD+ in the cytosol. 8-methyl-trans-non-2-enoyl-ACPNAD+ oxidoreductase (A-specific) (EC 1.3.1.9), encoded by ERR2221156.contigs.RAST.CDS.3584.
- 2-Methylprop-2-enoyl-CoA + H2O -> (S)-3-Hydroxyisobutyryl-CoA in the cytosol. 3-hydroxyacyl-CoA dehydratase (3-hydroxyisobutyryl-CoA) (EC 4.2.1.17), encoded by ERR2221156.contigs.RAST.CDS.470 or ERR2221156.contigs.RAST.CDS.2619.
- 2-methylcrotonoyl-CoA(4-) + H2O <-> (2S,3S)-3-hydroxy-2-methylbutanoyl-CoA(4-) in the cytosol. 2-Methylprop-2-enoyl-CoA (2-Methylbut-2-enoyl-CoA) (EC 4.2.1.17), encoded by ERR2221156.contigs.RAST.CDS.470 or ERR2221156.contigs.RAST.CDS.2619.
- (2S,3S)-3-hydroxy-2-methylbutanoyl-CoA(4-) + NAD+ <-> 2-methylacetoacetyl-CoA(4-) + H+ + NADH in the cytosol. 3-hydroxyacyl-CoA dehydrogenase (2-Methylacetoacetyl-CoA) (EC 1.1.1.35), encoded by unknown gene and (ERR2221156.contigs.RAST.CDS.470 or ERR2221156.contigs.RAST.CDS.2619).
- ATP + CoA + tetradecanoate (n-C14:0) -> AMP + Diphosphate + Tetradecanoyl-CoA (n-C14:0CoA) in the cytosol. Fatty-Acid- Coenzyme A Ligase (Tetradecanoate) (EC 6.2.1.3), encoded by ERR2221156.contigs.RAST.CDS.4273.
- ATP + CoA + Hexadecanoate (n-C16:0) -> AMP + Palmitoyl-CoA (n-C16:0CoA) + Diphosphate in the cytosol. C160 Fatty Acid Activation (EC 6.2.1.3), encoded by ERR2221156.contigs.RAST.CDS.4273.
- ATP + CoA + Hexadecenoate (n-C16:1) <-> AMP + Hexadecenoyl-CoA (n-C16:1CoA) + Diphosphate in the cytosol. Fatty-Acid- Coenzyme A Ligase (Hexadecenoate), encoded by ERR2221156.contigs.RAST.CDS.4273.
- ATP + CoA + octadecanoate (n-C18:0) -> AMP + Diphosphate + Stearoyl-CoA (n-C18:0CoA) in the cytosol. C180 Fatty Acid Activation (EC 6.2.1.3), encoded by ERR2221156.contigs.RAST.CDS.4273.
- ATP + CoA + octadecenoate (n-C18:1) -> AMP + Octadecenoyl-CoA (n-C18:1CoA) + Diphosphate in the cytosol. C181 Fatty Acid Activation (EC 6.2.1.3), encoded by ERR2221156.contigs.RAST.CDS.4273.
- ATP + CoA + Fatty acid (Anteiso-C15:0) <-> fa4coa,Anteiso-C15:0 CoA Anteisopentadecanoyl-CoA + AMP + Diphosphate in the cytosol. fatty-acid--CoA ligase (ANTEISO15) (EC 6.2.1.3), encoded by ERR2221156.contigs.RAST.CDS.4273.
- ATP + CoA + Fatty acid (Anteiso-C17:0) <-> fa12coa,Anteiso-C17:0 CoA Anteisoheptadecanoyl-CoA + AMP + Diphosphate in the cytosol. fatty-acid--CoA ligase (ANTEISO17) (EC 6.2.1.3), encoded by ERR2221156.contigs.RAST.CDS.4273.
- ATP + CoA + Fatty acid (Iso-C14:0) <-> AMP + fa1coa,Iso-C14:0 CoA Isotetradecanoyl-CoA + Diphosphate in the cytosol. fatty-acid--CoA ligase (ISO14) (EC 6.2.1.3), encoded by ERR2221156.contigs.RAST.CDS.4273.
- ATP + CoA + Fatty acid (Iso-C15:0) <-> AMP + fa3coa,Iso-C15:0 CoA Isopentadecanoyl-CoA + Diphosphate in the cytosol. fatty-acid--CoA ligase (ISO15) (EC 6.2.1.3), encoded by ERR2221156.contigs.RAST.CDS.4273.
- ATP + CoA + Fatty acid (iso-C16:0) <-> AMP + fa6coa,Iso-C16:0 CoA Isohexadecanoyl-CoA + Diphosphate in the cytosol. fatty-acid--CoA ligase (ISO16) (EC 6.2.1.3), encoded by ERR2221156.contigs.RAST.CDS.4273.
- ATP + CoA + Fatty acid (Iso-C17:0) <-> AMP + fa11coa, Iso-C17:0 CoA Isoheptadecanoyl-CoA + Diphosphate in the cytosol. fatty-acid--CoA ligase (ISO17) (EC 6.2.1.3), encoded by ERR2221156.contigs.RAST.CDS.4273.
- Acetoacetyl-CoA + H+ + NADH <-> (S)-3-hydroxybutanoyl-CoA(4-) + NAD+ in the cytosol. 3-hydroxyacyl-CoA dehydrogenase (acetoacetyl-CoA) (EC 1.1.1.35), encoded by (ERR2221156.contigs.RAST.CDS.470 or ERR2221156.contigs.RAST.CDS.2619) and unknown gene.
- (S)-3-hydroxybutanoyl-CoA(4-) <-> crotonoyl-CoA(4-) + H2O in the cytosol. 3-hydroxyacyl-CoA dehydratase (3-hydroxybutanoyl-CoA) (EC 4.2.1.17), encoded by ERR2221156.contigs.RAST.CDS.2619 or ERR2221156.contigs.RAST.CDS.470.
- 3-Oxohexanoyl-CoA + H+ + NADH <-> (S)-3-Hydroxyhexanoyl-CoA + NAD+ in the cytosol. 3-hydroxyacyl-CoA dehydrogenase (3-oxohexanoyl-CoA) (EC 1.1.1.35), encoded by (ERR2221156.contigs.RAST.CDS.2619 or ERR2221156.contigs.RAST.CDS.470) and unknown gene.
- 3-Oxooctanoyl-CoA + H+ + NADH <-> (S)-3-Hydroxyoctanoyl-CoA + NAD+ in the cytosol. 3-hydroxyacyl-CoA dehydrogenase (3-oxooctanoyl-CoA) (EC 1.1.1.35), encoded by unknown gene and (ERR2221156.contigs.RAST.CDS.2619 or ERR2221156.contigs.RAST.CDS.470).
- (S)-3-Hydroxyoctanoyl-CoA <-> H2O + trans-Oct-2-enoyl-CoA in the cytosol. 3-hydroxyacyl-CoA dehydratase (3-hydroxyoctanoyl-CoA) (EC 4.2.1.17), encoded by ERR2221156.contigs.RAST.CDS.2619 or ERR2221156.contigs.RAST.CDS.470.
- 3-Oxodecanoyl-CoA + H+ + NADH <-> (S)-3-Hydroxydecanoyl-CoA + NAD+ in the cytosol. 3-hydroxyacyl-CoA dehydrogenase (3-oxodecanoyl-CoA) (EC 1.1.1.35), encoded by unknown gene and (ERR2221156.contigs.RAST.CDS.470 or ERR2221156.contigs.RAST.CDS.2619).
- (S)-3-Hydroxydecanoyl-CoA <-> trans-Dec-2-enoyl-CoA + H2O in the cytosol. 3-hydroxyacyl-CoA dehydratase (3-hydroxydecanoyl-CoA) (EC 4.2.1.17), encoded by ERR2221156.contigs.RAST.CDS.2619 or ERR2221156.contigs.RAST.CDS.470.
- 3-Oxododecanoyl-CoA + H+ + NADH <-> (S)-3-Hydroxydodecanoyl-CoA + NAD+ in the cytosol. 3-hydroxyacyl-CoA dehydrogenase (3-oxododecanoyl-CoA) (EC 1.1.1.35), encoded by (ERR2221156.contigs.RAST.CDS.2619 or ERR2221156.contigs.RAST.CDS.470) and unknown gene.
- (S)-3-Hydroxydodecanoyl-CoA <-> trans-Dodec-2-enoyl-CoA + H2O in the cytosol. 3-hydroxyacyl-CoA dehydratase (3-hydroxydodecanoyl-CoA) (EC 4.2.1.17), encoded by ERR2221156.contigs.RAST.CDS.470 or ERR2221156.contigs.RAST.CDS.2619.
- 3-Oxotetradecanoyl-CoA + H+ + NADH <-> (S)-3-Hydroxytetradecanoyl-CoA + NAD+ in the cytosol. 3-hydroxyacyl-CoA dehydrogenase (3-oxotetradecanoyl-CoA) (EC 1.1.1.35), encoded by (ERR2221156.contigs.RAST.CDS.470 or ERR2221156.contigs.RAST.CDS.2619) and unknown gene.
- (S)-3-Hydroxytetradecanoyl-CoA <-> H2O + trans-Tetradec-2-enoyl-CoA in the cytosol. 3-hydroxyacyl-CoA dehydratase (3-hydroxytetradecanoyl-CoA) (EC 4.2.1.17), encoded by ERR2221156.contigs.RAST.CDS.2619 or ERR2221156.contigs.RAST.CDS.470.
- 3-oxopalmitoyl-CoA(4-) + H+ + NADH <-> (S)-3-Hydroxyhexadecanoyl-CoA + NAD+ in the cytosol. 3-hydroxyacyl-CoA dehydrogenase (3-oxohexadecanoyl-CoA) (EC 1.1.1.35), encoded by unknown gene and (ERR2221156.contigs.RAST.CDS.470 or ERR2221156.contigs.RAST.CDS.2619).
- (S)-3-Hydroxyhexadecanoyl-CoA <-> H2O + trans-Hexadec-2-enoyl-CoA in the cytosol. 3-hydroxyacyl-CoA dehydratase (3-hydroxyhexadecanoyl-CoA) (EC 4.2.1.17), encoded by ERR2221156.contigs.RAST.CDS.2619 or ERR2221156.contigs.RAST.CDS.470.
- (3S)-3-Hydroxyadipyl-CoA + NAD+ -> H+ + NADH + 3-Oxoadipyl-CoA in the cytosol. 3-hydroxyadipyl-CoA dehydrogenase (NADH) (EC 1.1.1.35), encoded by unknown gene and (ERR2221156.contigs.RAST.CDS.2619 or ERR2221156.contigs.RAST.CDS.470).

Genes: ERR2221156.contigs.RAST.CDS.4308, ERR2221156.contigs.RAST.CDS.781, ERR2221156.contigs.RAST.CDS.328, ERR2221156.contigs.RAST.CDS.4384, ERR2221156.contigs.RAST.CDS.3277, ERR2221156.contigs.RAST.CDS.3182, ERR2221156.contigs.RAST.CDS.325, ERR2221156.contigs.RAST.CDS.779, ERR2221156.contigs.RAST.CDS.3178, ERR2221156.contigs.RAST.CDS.783, ERR2221156.contigs.RAST.CDS.2609, ERR2221156.contigs.RAST.CDS.3584, ERR2221156.contigs.RAST.CDS.2619, ERR2221156.contigs.RAST.CDS.470, ERR2221156.contigs.RAST.CDS.4273